Pathway: Ascorbate and aldarate metabolism - Vibrio vulnificus 93U204
KEGG pathway vvl00053
Organism: Vibrio vulnificus 93U204 (Prokaryotes > Bacteria > other Gammaproteobacteria > Vibrio)
Derived from the reference map by orthology, which does not show that the pathway is active here.
Class: Metabolism > Carbohydrate metabolism

[Ascorbate degradation, ascorbate => D-xylulose-5P (module M00550, complete in this genome)]
1) Ascorbate => L-Ascorbate 6-phosphate. Protein N(pi)-phospho-L-histidine + Ascorbate <=> Protein histidine + L-Ascorbate 6-phosphate (R07671, EC 2.7.1.194). Catalysed by ascorbate PTS system EIIA or EIIAB component: VV93_v1c42440, VV93_v1c44750; ascorbate PTS system EIIB component: VV93_v1c42450, ulaA (VV93_v1c44740); ascorbate PTS system EIIC component: ulaA (VV93_v1c44740), ulaA (VV93_v1c42460).
2) L-Ascorbate 6-phosphate => 3-Dehydro-L-gulonate 6-phosphate. L-Ascorbate 6-phosphate + H2O <=> 3-Dehydro-L-gulonate 6-phosphate (R07677, EC 3.1.1.-). Catalysed by L-ascorbate 6-phosphate lactonase: VV93_v1c44720.
3) 3-Dehydro-L-gulonate 6-phosphate => L-Xylulose 5-phosphate. 3-Dehydro-L-gulonate 6-phosphate + H+ <=> L-Xylulose 5-phosphate + CO2 (R07125, EC 4.1.1.85). Catalysed by 3-dehydro-L-gulonate-6-phosphate decarboxylase: ulaD (VV93_v1c44780).
4) L-Xylulose 5-phosphate => L-Ribulose 5-phosphate. L-Ribulose 5-phosphate <=> L-Xylulose 5-phosphate (R03244, EC 5.1.3.22). Catalysed by L-ribulose-5-phosphate 3-epimerase: VV93_v1c44790.
5) L-Ribulose 5-phosphate <=> D-Xylulose 5-phosphate (R05850, EC 5.1.3.4). Catalysed by L-ribulose-5-phosphate 4-epimerase: araD (VV93_v1c44760).

[Further reactions]
UDP-glucose => UDP-glucuronate. UDP-glucose + H2O + 2 NAD+ <=> UDP-glucuronate + 2 NADH + 2 H+ (R00286, EC 1.1.1.22). Catalysed by UDPglucose 6-dehydrogenase: VV93_v1c03390.

[Compounds on the reference map, across all species]
Pyruvate; 2-Oxoglutarate; UDP-glucose; Ascorbate; GDP-mannose; myo-Inositol; UDP-glucuronate; D-Glucuronate; D-Arabinose; D-Xylulose 5-phosphate; L-Arabinose; D-Galacturonate; 2,5-Dioxopentanoate; L-Arabinonate; D-Tagaturonate; UDP-D-galacturonate; 3-Dehydro-L-gulonate; D-Arabinono-1,4-lactone; 5-Dehydro-4-deoxy-D-glucarate; 2-Dehydro-3-deoxy-L-arabinonate; L-Gulonate; D-Glucarate; D-Arabinonate; D-Galactarate; L-Gulono-1,4-lactone; Monodehydroascorbate; L-Ribulose 5-phosphate; L-Arabinono-1,4-lactone; L-Galactono-1,4-lactone; 2-Hydroxy-3-oxopropanoate; Threonate; L-Galactose; GDP-L-galactose; D-Glucuronolactone; beta-D-Glucuronoside; 3-Dehydro-L-threonate; L-xylo-Hexulonolactone; L-Xylulose 5-phosphate; 2-Dehydro-3-deoxy-D-xylonate; 2-Dehydro-3-deoxy-D-glucarate; 1-Phospho-alpha-D-galacturonate; (4R,5S)-4,5,6-Trihydroxy-2,3-dioxohexanoate; D-Glucuronate 1-phosphate; L-Xylonate; L-Lyxonate; Dehydroascorbate; Dehydro-D-arabinono-1,4-lactone; 3-Dehydro-L-gulonate 6-phosphate; L-Gulose; L-Gulose 1-phosphate; GDP-L-gulose; beta-L-Galactose 1-phosphate; L-Galactonate; L-Ascorbate 6-phosphate; D-Galactaro-1,5-lactone; D-Galactaro-1,4-lactone; L-Galactono-1,5-lactone

[Modules complete in this genome]
Ascorbate degradation, ascorbate => D-xylulose-5P (M00550)

[Related pathways]
Citrate cycle (TCA cycle); Pentose and glucuronate interconversions; Fructose and mannose metabolism; Amino sugar and nucleotide sugar metabolism; Glyoxylate and dicarboxylate metabolism
